Organism: Phyllostachys edulis
Source: MapMan bin assignment (PLAZA 5.0)

Genes assigned to this bin (18):
PH02Gene45456, PH02Gene03062, PH02Gene18528, PH02Gene48200, PH02Gene50610, PH02Gene43886, PH02Gene37467, PH02Gene37865, PH02Gene24858, PH02Gene03112, PH02Gene04948, PH02Gene48993, PH02Gene24176, PH02Gene36969, PH02Gene43383, PH02Gene30857, PH02Gene30360, PH02Gene23821

MapMan bin: Redox homeostasis > controlled reactive oxygen generation > NADPH-oxidase (Rboh)
Identifier: 10.1.1
Parent bin: Redox homeostasis > controlled reactive oxygen generation
